Cofactor and Prosthetic Group Biosynthesis in Desulfurispora thermophila DSM 16022
Subsystem of EMBL GEMs Desulfurispora thermophila DSM 16022, a genome-scale metabolic model of Desulfurispora thermophila DSM 16022. It holds 105 reactions and 83 genes.
The model file names no subsystems; reactions are grouped by the subsystem or pathway that their identifiers have in BiGG, VMH, KEGG or MetaCyc, so a group may be only a fragment of its pathway.

1. 4-aminobenzoate synthase, EC 4.1.3.38
   4-amino-4-deoxychorismate => 4-Aminobenzoate + H+ + Pyruvate  (cytosol)
   Genes: WP_018086567.1 or WP_051070572.1

2. Dihydropteroate synthase, EC 2.5.1.15
   4-Aminobenzoate + 6-hydroxymethyl-dihydropterin pyrophosphate => Dihydropteroate + Diphosphate  (cytosol)
   Genes: WP_018085282.1

3. Dihydrofolate synthase, EC 6.3.2.17
   ATP + Dihydropteroate + L-Glutamate => ADP + 7,8-Dihydrofolate + H+ + Phosphate  (cytosol)
   Genes: WP_018084421.1 or WP_018085805.1

4. Dihydrofolate reductase, EC 1.5.1.3
   7,8-Dihydrofolate + H+ + NADPH <=> NADP+ + 5,6,7,8-Tetrahydrofolate  (cytosol)

5. 1-deoxy-D-xylulose 5-phosphate synthase, EC 2.2.1.7
   Glyceraldehyde 3-phosphate + H+ + Pyruvate => CO2 + 1-deoxy-D-xylulose 5-phosphate  (cytosol)
   Genes: WP_018085094.1

6. 1-deoxy-D-xylulose reductoisomerase, EC 1.1.1.267
   1-deoxy-D-xylulose 5-phosphate + H+ + NADPH => 2-C-methyl-D-erythritol 4-phosphate + NADP+  (cytosol)
   Genes: WP_026176671.1

7. 2-C-methyl-D-erythritol 4-phosphate cytidylyltransferase, EC 2.7.7.60
   2-C-methyl-D-erythritol 4-phosphate + CTP + H+ => 4-(cytidine 5'-diphospho)-2-C-methyl-D-erythritol + Diphosphate  (cytosol)

8. 4-(cytidine 5'-diphospho)-2-C-methyl-D-erythritol kinase, EC 2.7.1.148
   4-(cytidine 5'-diphospho)-2-C-methyl-D-erythritol + ATP => 2-phospho-4-(cytidine 5'-diphospho)-2-C-methyl-D-erythritol + ADP + H+  (cytosol)
   Genes: WP_018086117.1

9. 2-C-methyl-D-erythritol 2,4-cyclodiphosphate synthase, EC 4.6.1.12
   2-phospho-4-(cytidine 5'-diphospho)-2-C-methyl-D-erythritol => 2-C-methyl-D-erythritol 2,4-cyclodiphosphate + CMP  (cytosol)
   Genes: WP_018087020.1

10. 2C-methyl-D-erythritol 2,4 cyclodiphosphate dehydratase
   2-C-methyl-D-erythritol 2,4-cyclodiphosphate + NADH => 1-hydroxy-2-methyl-2-(E)-butenyl 4-diphosphate + H2O + NAD+  (cytosol)
   Genes: WP_018084297.1

11. 1-hydroxy-2-methyl-2-(E)-butenyl 4-diphosphate reductase (dmpp), EC 1.17.1.2
   H+ + 1-hydroxy-2-methyl-2-(E)-butenyl 4-diphosphate + NADH => Dimethylallyl diphosphate + H2O + NAD+  (cytosol)
   Genes: WP_018085168.1

12. Dimethylallyltranstransferase, EC 2.5.1.1
   Dimethylallyl diphosphate + Isopentenyl diphosphate => Geranyl diphosphate + Diphosphate  (cytosol)
   Genes: WP_018085092.1 or WP_018086542.1

13. Geranyltranstransferase, EC 2.5.1.10
   Geranyl diphosphate + Isopentenyl diphosphate => Farnesyl diphosphate + Diphosphate  (cytosol)
   Genes: WP_018085092.1 or WP_018085192.1 or WP_018086542.1

14. Heme O synthase, EC 2.5.1.-
   Farnesyl diphosphate + H2O + Protoheme => Heme O + Diphosphate  (cytosol)
   Genes: WP_018084632.1

15. Octaprenyl pyrophosphate synthase, EC 2.5.1.90
   Farnesyl diphosphate + 5 Isopentenyl diphosphate => All-trans-Octaprenyl diphosphate + 5 Diphosphate  (cytosol)
   Genes: WP_018086542.1

16. 1,4-dihydroxy-2-naphthoate octaprenyltransferase
   1,4-Dihydroxy-2-naphthoate + All-trans-Octaprenyl diphosphate => 2-Demethylmenaquinone 8 + CO2 + H+ + Diphosphate  (cytosol)

17. S-adenosylmethione:2-demethylmenaquinone methyltransferase
   2-Demethylmenaquinone 8 + S-Adenosyl-L-methionine => S-Adenosyl-L-homocysteine + H+ + Menaquinone 8  (cytosol)
   Genes: WP_018084905.1

18. L-aspartate oxidase
   L-Aspartate + Menaquinone 8 => H+ + Iminoaspartate + Menaquinol 8  (cytosol)
   Genes: WP_018085454.1

19. Quinolinate synthase, EC 2.5.1.72
   Dihydroxyacetone phosphate + Iminoaspartate => 2 H2O + Phosphate + Quinolinate  (cytosol)
   Genes: WP_018085453.1

20. Nicotinate-nucleotide diphosphorylase (carboxylating), EC 2.4.2.19
   2 H+ + 5-Phospho-alpha-D-ribose 1-diphosphate + Quinolinate => CO2 + Nicotinate D-ribonucleotide + Diphosphate  (cytosol)
   Genes: WP_018085009.1 or WP_018085455.1

21. Undecaprenyl diphosphate synthase, EC 2.5.1, 2.5.1.31, 2.5.1.
   Farnesyl diphosphate + 8 Isopentenyl diphosphate => 8 Diphosphate + Undecaprenyl diphosphate  (cytosol)
   Genes: WP_018085192.1 or WP_083905978.1

22. Isopentenyl-diphosphate D-isomerase, EC 5.3.3.2
   Isopentenyl diphosphate <=> Dimethylallyl diphosphate  (cytosol)
   Genes: WP_018084903.1

23. 1-hydroxy-2-methyl-2-(E)-butenyl 4-diphosphate reductase (ipdp), EC 1.17.1.2
   H+ + 1-hydroxy-2-methyl-2-(E)-butenyl 4-diphosphate + NADH => H2O + Isopentenyl diphosphate + NAD+  (cytosol)
   Genes: WP_018085168.1

24. Thiazole phosphate synthesis
   ATP + L-Cysteine + 1-deoxy-D-xylulose 5-phosphate + L-Tyrosine => 4-Methyl-5-(2-phosphoethyl)-thiazole + L-Alanine + AMP + CO2 + H+ + H2O + Diphosphate + 4-Hydroxy-benzyl alcohol  (cytosol)
   Genes: WP_018084286.1 or WP_018084287.1 or WP_018084958.1

25. Thiamine-phosphate diphosphorylase, EC 2.5.1.3
   2-Methyl-4-amino-5-hydroxymethylpyrimidine diphosphate + 4-Methyl-5-(2-phosphoethyl)-thiazole + H+ => Diphosphate + Thiamin monophosphate  (cytosol)
   Genes: WP_018084865.1 or WP_083906057.1

26. Thiamine-phosphate kinase, EC 2.7.4.16
   ATP + Thiamin monophosphate => ADP + Thiamine diphosphate  (cytosol)

27. Alanine transaminase
   L-Alanine + Pyridoxal 5'-phosphate => Pyridoxamine 5'-phosphate + Pyruvate  (cytosol)
   Genes: WP_033377315.1

28. Pyridoxamine 5'-phosphate oxidase, EC 1.4.3.5
   H2O + O2 + Pyridoxamine 5'-phosphate => Hydrogen peroxide + Ammonium + Pyridoxal 5'-phosphate  (cytosol)
   Genes: WP_018084619.1

29. D-alanine transaminase
   D-Alanine + Pyridoxal 5'-phosphate => Pyridoxamine 5'-phosphate + Pyruvate  (cytosol)
   Genes: WP_033377315.1

30. Thiazole phosphate synthesis
   ATP + Dehydroglycine + 1-deoxy-D-xylulose 5-phosphate + H+ + IscS with bound sulfur + NADPH => 4-Methyl-5-(2-phosphoethyl)-thiazole + AMP + CO2 + 2 H2O + IscS sulfur acceptor protein + NADP+ + Diphosphate  (cytosol)

31. ISC Cysteine desulfuration
   L-Cysteine + IscS sulfur acceptor protein => L-Alanine + IscS with bound sulfur  (cytosol)
   Genes: WP_018085644.1

32. ISC [2Fe-2S] regeneration
   [2Fe-1S] desulfurated iron-sulfur cluster + IscS with bound sulfur + IscU scaffold protein => 4 H+ + IscS sulfur acceptor protein + IscU with bound [2Fe-2S] cluster  (cytosol)
   Genes: WP_018085644.1 and WP_018085645.1

33. ISC [2Fe-2S] Synthesis II
   FADH2 + 2 Fe2+ + 2 IscS with bound sulfur + IscU with bound [2Fe-2S] cluster => FAD + 6 H+ + 2 IscS sulfur acceptor protein + IscU with two bound [2Fe-2S] clusters  (cytosol)
   Genes: WP_018085644.1 and WP_018085645.1

34. ISC [4Fe-4S] Reduction
   FADH2 + 2 H+ + IscU with two bound [2Fe-2S] clusters => FAD + IscU with bound [4Fe-4S] cluster  (cytosol)
   Genes: WP_018085645.1 or (WP_018085644.1 and WP_018085645.1)

35. ISC [4Fe-4S] Transfer
   4 H+ + IscU with bound [4Fe-4S] cluster => [4Fe-4S] iron-sulfur cluster + IscU scaffold protein  (cytosol)
   Genes: WP_018085644.1 and WP_018085645.1

36. Lipoate synthase
   [4Fe-4S] iron-sulfur cluster + 2 S-Adenosyl-L-methionine + H+ + NAD+ + Octanoate (protein bound) => [2Fe-2S] iron-sulfur cluster + 2 5'-Deoxyadenosine + 2 Fe2+ + Lipoate (protein bound) + 2 L-Methionine + NADH  (cytosol)
   Genes: WP_018086082.1

37. Biotin synthase
   [2Fe-2S] iron-sulfur cluster + S-Adenosyl-L-methionine + Dethiobiotin => [2Fe-1S] desulfurated iron-sulfur cluster + Biotin + 5'-Deoxyadenosine + H+ + L-Methionine  (cytosol)
   Genes: WP_018086834.1

38. Biotin synthase, EC 2.8.1.6
   Dethiobiotin + 2 Sulfur <=> Biotin + Hydrogen sulfide  (cytosol)
   Genes: WP_018084957.1

39. 5'-deoxyadenosine nuclosidase
   5'-Deoxyadenosine + H2O => 5'-deoxyribose + Adenine  (cytosol)

40. Ferrochelatase, EC 4.99.1.1
   Fe2+ + Protoporphyrin => 2 H+ + Protoheme  (cytosol)

41. Sirohydrochlorin ferrochelatase, EC 4.99.1.4
   Fe2+ + Sirohydrochlorin => 3 H+ + Siroheme  (cytosol)
   Genes: WP_018084943.1

42. ISC [2Fe-2S] Transfer
   4 H+ + IscU with bound [2Fe-2S] cluster => [2Fe-2S] iron-sulfur cluster + IscU scaffold protein  (cytosol)
   Genes: WP_018085644.1 and WP_018085645.1

43. MoaD sulfuration (nadh, assumed)
   IscS with bound sulfur + MoaD Protein with bound AMP + NADH => AMP + IscS sulfur acceptor protein + MoaD Protein with thiocarboxylate + NAD+  (cytosol)
   Genes: WP_018085644.1 and WP_026176700.1

44. Molybdopterin synthase
   Cyclic pyranopterin monophosphate + Cu2+ + 2 MoaD Protein with thiocarboxylate => 5 H+ + 2 MoaD Protein with carboxylate + Molybdopterin  (cytosol)
   Genes: WP_018084657.1 and WP_026176700.1

45. Molybdopterin synthase sulfurylase
   ATP + H+ + MoaD Protein with carboxylate => MoaD Protein with bound AMP + Diphosphate  (cytosol)
   Genes: WP_018085638.1

46. Molybdopterin adenylyltransferase, EC 2.7.7.75
   ATP + H+ + Molybdopterin => Adenylated molybdopterin + Diphosphate  (cytosol)
   Genes: WP_026176793.1

47. Bis-molybdenum cofactor synthase
   Molybdenum cofactor + Adenylated molybdopterin => AMP + Bis-molybdenum cofactor + Cu2+  (cytosol)
   Genes: WP_018085400.1

48. Bis-molybdopterin guanine dinucleotide synthase (single GDP)
   Bis-molybdenum cofactor + GTP + H+ => Bis-molybdopterin mono-guanine dinucleotide + Diphosphate  (cytosol)
   Genes: WP_018085667.1

49. Bis-molybdopterin guanine dinucleotide synthase
   Bis-molybdopterin mono-guanine dinucleotide + GTP + H+ => Bis-molybdopterin guanine dinucleotide + Diphosphate  (cytosol)
   Genes: WP_018085667.1

50. Molybdenum cofactor synthase
   2 H+ + Molybdate + Adenylated molybdopterin => AMP + Cu2+ + H2O + Molybdenum cofactor  (cytosol)
   Genes: WP_018085400.1

51. S-adenosylmethione:2-demthylmenaquinole methyltransferase (menaquinone 8), EC 2.1.1.163
   2-Demethylmenaquinol 8 + S-Adenosyl-L-methionine => S-Adenosyl-L-homocysteine + H+ + Menaquinol 8  (cytosol)
   Genes: WP_018084905.1 or WP_018085097.1 or WP_018087048.1

52. 4-amino-2-methyl-5-phosphomethylpyrimidine synthetase
   5-amino-1-(5-phospho-D-ribosyl)imidazole + H2O + NAD+ => 4-Amino-2-methyl-5-phosphomethylpyrimidine + 2 Formate + 3 H+ + NADH  (cytosol)
   Genes: WP_018085806.1

53. Phosphomethylpyrimidine kinase, EC 2.7.4.7
   4-Amino-2-methyl-5-phosphomethylpyrimidine + ATP => 2-Methyl-4-amino-5-hydroxymethylpyrimidine diphosphate + ADP  (cytosol)
   Genes: WP_018084865.1 or WP_051070582.1

54. Aspartate 1-decarboxylase, EC 4.1.1.15
   L-Aspartate + H+ => Beta-Alanine + CO2  (cytosol)
   Genes: WP_018085315.1

55. Pantothenate synthase, EC 6.3.2.1
   Beta-Alanine + ATP + (R)-Pantoate => AMP + H+ + (R)-Pantothenate + Diphosphate  (cytosol)
   Genes: WP_018085316.1

56. Pantothenate kinase, EC 2.7.1.33
   ATP + (R)-Pantothenate => D-4'-Phosphopantothenate + ADP + H+  (cytosol)
   Genes: WP_018085458.1

57. Phosphopantothenate-cysteine ligase, EC 6.3.2.5
   D-4'-Phosphopantothenate + CTP + L-Cysteine => N-((R)-4-Phosphopantothenoyl)-L-cysteine + CMP + H+ + Diphosphate  (cytosol)
   Genes: WP_026176740.1

58. Phosphopantothenoylcysteine decarboxylase, EC 4.1.1.36
   N-((R)-4-Phosphopantothenoyl)-L-cysteine + H+ => CO2 + Pantetheine 4'-phosphate  (cytosol)
   Genes: WP_026176740.1

59. Pantetheine-phosphate adenylyltransferase, EC 2.7.7.3
   ATP + H+ + Pantetheine 4'-phosphate => Dephospho-CoA + Diphosphate  (cytosol)
   Genes: WP_018084848.1

60. Dephospho-CoA kinase, EC 2.7.1.24
   ATP + Dephospho-CoA => ADP + CoA + H+  (cytosol)
   Genes: WP_018085847.1

61. L-aspartate oxidase
   L-Aspartate + Ubiquinone-8 => H+ + Iminoaspartate + Ubiquinol-8  (cytosol)
   Genes: WP_018085454.1

62. L-aspartate oxidase, EC 1.5.99
   L-Aspartate + Fumarate => H+ + Iminoaspartate + Succinate  (cytosol)
   Genes: WP_018085454.1 or WP_018086718.1

63. L-aspartate oxidase, EC 1.4.3.16
   L-Aspartate + O2 => H+ + Hydrogen peroxide + Iminoaspartate  (cytosol)
   Genes: WP_018085454.1

64. Cyclic pyranopterin monophosphate synthase, EC 4.1.99.18
   GTP + H2O => Cyclic pyranopterin monophosphate + Diphosphate  (cytosol)
   Genes: WP_018084655.1 and WP_026176701.1

65. 3,4-Dihydroxy-2-butanone-4-phosphate synthase, EC 4.1.99.12
   D-Ribulose 5-phosphate => 3,4-dihydroxy-2-butanone 4-phosphate + Formate + H+  (cytosol)
   Genes: WP_018084839.1

66. Riboflavin synthase, EC 2.5.1.78
   4-(1-D-Ribitylamino)-5-aminouracil + 3,4-dihydroxy-2-butanone 4-phosphate => 6,7-Dimethyl-8-(1-D-ribityl)lumazine + 2 H2O + Phosphate  (cytosol)
   Genes: WP_018084840.1 or (WP_018084838.1 and WP_018084840.1)

67. Riboflavin synthase, EC 2.5.1.9
   2 6,7-Dimethyl-8-(1-D-ribityl)lumazine => 4-(1-D-Ribitylamino)-5-aminouracil + Riboflavin  (cytosol)
   Genes: WP_018084838.1 or (WP_018084838.1 and WP_018084840.1)

68. Riboflavin kinase, EC 2.7.1.26
   ATP + Riboflavin => ADP + FMN + H+  (cytosol)
   Genes: WP_018084389.1

69. FMN adenylyltransferase, EC 2.7.7.2
   ATP + FMN + H+ => FAD + Diphosphate  (cytosol)
   Genes: WP_018084389.1

70. GDP diphosphokinase, EC 2.7.6.5
   ATP + GDP => AMP + H+ + Guanosine 3',5'-bis(diphosphate)  (cytosol)
   Genes: WP_018085631.1

71. Guanosine-3',5'-bis(diphosphate) 3'-diphosphatase, EC 3.1.7.2
   H2O + Guanosine 3',5'-bis(diphosphate) => GDP + Diphosphate  (cytosol)

72. Glutathione oxidoreductase, EC 1.8.1.7
   Oxidized glutathione + H+ + NADPH <=> 2 Reduced glutathione + NADP+  (cytosol)

73. GTP cyclohydrolase I, EC 3.5.4.16
   GTP + H2O => 2-Amino-4-hydroxy-6-(erythro-1,2,3-trihydroxypropyl)dihydropteridine triphosphate + Formate + H+  (cytosol)
   Genes: WP_018084994.1

74. Dihydroneopterin triphosphate pyrophosphatase, EC 3.6.1.67
   2-Amino-4-hydroxy-6-(erythro-1,2,3-trihydroxypropyl)dihydropteridine triphosphate + H2O => Dihydroneopterin monophosphate + H+ + Diphosphate  (cytosol)
   Genes: WP_018084245.1 or WP_018084403.1 or WP_018086512.1

75. Dihydroneopterin monophosphate dephosphorylase, EC 3.6.1.-
   Dihydroneopterin monophosphate + H2O => Dihydroneopterin + Phosphate  (cytosol)
   Genes: WP_018084245.1 or WP_018084403.1

76. Dihydroneopterin aldolase reversible, EC 4.1.2.25
   Dihydroneopterin <=> 6-hydroxymethyl dihydropterin + Glycolaldehyde  (cytosol)
   Genes: WP_018086276.1

77. 6-hydroxymethyl-dihydropterin pyrophosphokinase, EC 2.7.6.3
   6-hydroxymethyl dihydropterin + ATP => 6-hydroxymethyl-dihydropterin pyrophosphate + AMP + H+  (cytosol)
   Genes: WP_018085284.1

78. GTP cyclohydrolase II (25drapp), EC 3.5.4.25
   GTP + 3 H2O => 2,5-Diamino-6-(ribosylamino)-4-(3H)-pyrimidinone 5'-phosphate + Formate + 2 H+ + Diphosphate  (cytosol)
   Genes: WP_018084839.1

79. Diaminohydroxyphosphoribosylaminopryrimidine deaminase (25drapp), EC 3.5.4.26
   2,5-Diamino-6-(ribosylamino)-4-(3H)-pyrimidinone 5'-phosphate + H+ + H2O => 5-Amino-6-(5'-phosphoribosylamino)uracil + Ammonium  (cytosol)
   Genes: WP_018084837.1

80. 5-amino-6-(5-phosphoribosylamino)uracil reductase, EC 1.1.1.193
   5-Amino-6-(5'-phosphoribosylamino)uracil + H+ + NADPH => 5-Amino-6-(5'-phosphoribitylamino)uracil + NADP+  (cytosol)
   Genes: WP_018084837.1

81. Pyrimidine phosphatase, EC 3.1.3.-
   5-Amino-6-(5'-phosphoribitylamino)uracil + H2O => 4-(1-D-Ribitylamino)-5-aminouracil + Phosphate  (cytosol)

82. GTP diphosphokinase, EC 2.7.6.5
   ATP + GTP => AMP + Guanosine 3'-diphosphate 5'-triphosphate + H+  (cytosol)
   Genes: WP_018085631.1

83. Guanosine 3'-diphosphate 5'-triphosphate 3'-diphosphatase, EC 3.1.7.2
   Guanosine 3'-diphosphate 5'-triphosphate + H2O => GTP + Diphosphate  (cytosol)

84. Hydroxymethylpyrimidine kinase (ATP), EC 2.7.1.49
   4-Amino-5-hydroxymethyl-2-methylpyrimidine + ATP => 4-Amino-2-methyl-5-phosphomethylpyrimidine + ADP + H+  (cytosol)
   Genes: WP_018084865.1 or WP_051070582.1

85. 3-methyl-2-oxobutanoate hydroxymethyltransferase, EC 2.1.2.11
   3-Methyl-2-oxobutanoate + H2O + 5,10-Methylenetetrahydrofolate => 2-Dehydropantoate + 5,6,7,8-Tetrahydrofolate  (cytosol)
   Genes: WP_026176785.1

86. 2-dehydropantoate 2-reductase, EC 1.1.1.169
   2-Dehydropantoate + H+ + NADPH => NADP+ + (R)-Pantoate  (cytosol)
   Genes: WP_018084528.1

87. NAD diphosphatase, EC 3.6.1.9
   H2O + NAD+ => AMP + 2 H+ + NMN  (cytosol)
   Genes: WP_018084802.1

88. NAD kinase, EC 2.7.1.23
   ATP + NAD+ => ADP + H+ + NADP+  (cytosol)
   Genes: WP_018085096.1

89. NAD synthase (nh3), EC 6.3.1.5
   ATP + Deamino-NAD+ + Ammonium => AMP + H+ + NAD+ + Diphosphate  (cytosol)
   Genes: WP_018086594.1

90. Nicotinamidase, EC 3.5.1.19
   H2O + Nicotinamide => Nicotinate + Ammonium  (cytosol)
   Genes: WP_018085883.1

91. Octanoate non-lipoylated apo domain ligase
   ATP + H+ + Octanoate (n-C8:0) => AMP + Octanoate (protein bound) + Diphosphate  (cytosol)
   Genes: WP_018086238.1

92. Tyrosine lyase, EC 4.1.99.19
   S-Adenosyl-L-methionine + NADPH + L-Tyrosine => P-Cresol + 5'-Deoxyadenosine + Dehydroglycine + H+ + L-Methionine + NADP+  (cytosol)
   Genes: WP_018084287.1

93. 4-Hydroxy-L-threonine kinase, EC 2.7.1
   4-Hydroxy-L-threonine + ATP => ADP + H+ + O-Phospho-4-hydroxy-L-threonine  (cytosol)

94. 4-Hydroxy-L-threonine synthase, EC 4.2.3.1
   H2O + O-Phospho-4-hydroxy-L-threonine => 4-Hydroxy-L-threonine + Phosphate  (cytosol)
   Genes: WP_018085506.1

95. Coproporphyrinogen oxidase (O2 required), EC 1.3.3.3
   Coproporphyrinogen III + 2 H+ + O2 => 2 CO2 + 2 H2O + Protoporphyrinogen IX  (cytosol)
   Genes: WP_018085396.1 or WP_018086771.1

96. Protoporphyrinogen oxidase (aerobic), EC 1.3.3.4
   1.5 O2 + Protoporphyrinogen IX => 3 H2O + Protoporphyrin  (cytosol)
   Genes: WP_018086286.1

97. Glutamate-1-semialdehyde aminotransferase, EC 5.4.3.8
   L-Glutamate 1-semialdehyde <=> 5-Amino-4-oxopentanoate  (cytosol)
   Genes: WP_018084952.1

98. Porphobilinogen synthase, EC 4.2.1.24
   2 5-Amino-4-oxopentanoate => H+ + 2 H2O + Porphobilinogen  (cytosol)
   Genes: WP_018084948.1

99. Hydroxymethylbilane synthase, EC 4.3.1.8
   H2O + 4 Porphobilinogen => Hydroxymethylbilane + 4 Ammonium  (cytosol)
   Genes: WP_018084945.1

100. Uroporphyrinogen-III synthase, EC 4.2.1.75
   Hydroxymethylbilane => H2O + Uroporphyrinogen III  (cytosol)
   Genes: WP_018084946.1

101. Uroporphyrinogen methyltransferase, EC 2.1.1.107
   2 S-Adenosyl-L-methionine + Uroporphyrinogen III => 2 S-Adenosyl-L-homocysteine + Dihydrosirohydrochlorin + H+  (cytosol)
   Genes: WP_018084946.1

102. Sirohydrochlorin dehydrogenase (NAD), EC 1.3.1.76
   Dihydrosirohydrochlorin + NAD+ => H+ + NADH + Sirohydrochlorin  (cytosol)
   Genes: WP_018084943.1

103. Uroporphyrinogen decarboxylase (uroporphyrinogen III), EC 4.1.1.37
   4 H+ + Uroporphyrinogen III => 4 CO2 + Coproporphyrinogen III  (cytosol)

104. Glutamyl-tRNA reductase, EC 1.2.1.70
   L-Glutamyl-tRNA(Glu) + H+ + NADPH => L-Glutamate 1-semialdehyde + NADP+ + TRNA (Glu)  (cytosol)
   Genes: WP_018084944.1

105. Glutamyl-tRNA synthetase, EC 6.1.1.24
   ATP + L-Glutamate + TRNA (Glu) => AMP + L-Glutamyl-tRNA(Glu) + Diphosphate  (cytosol)
   Genes: WP_018087021.1

Genes: WP_018085506.1, WP_018086567.1, WP_051070572.1, WP_033377315.1, WP_018084905.1, WP_018085097.1, WP_018087048.1, WP_018085806.1, WP_018084837.1, WP_018085315.1, WP_018085454.1, WP_018086718.1, WP_018085400.1, WP_018085667.1, WP_018084957.1, WP_018086834.1, WP_018086117.1, WP_018084655.1, WP_026176701.1, WP_018085396.1, WP_018086771.1, WP_018084839.1, WP_018084421.1, WP_018085805.1, WP_018086276.1, WP_018085282.1, WP_018085092.1, WP_018086542.1, WP_018085168.1, WP_018084245.1, WP_018084403.1, WP_018086512.1, WP_018085847.1, WP_018084528.1, WP_026176671.1, WP_018085094.1, WP_018084389.1, WP_018084952.1, WP_018085631.1, WP_018084944.1, WP_018087021.1, WP_018085192.1, WP_018084994.1, WP_018084632.1, WP_018084945.1, WP_018084865.1, WP_051070582.1, WP_018085284.1, WP_018085644.1, WP_018085645.1, WP_018084903.1, WP_018086082.1, WP_018084297.1, WP_018087020.1, WP_026176700.1, WP_026176785.1, WP_026176793.1, WP_018084657.1, WP_018085638.1, WP_018084802.1, WP_018085096.1, WP_018086594.1, WP_018085883.1, WP_018085009.1, WP_018085455.1, WP_018086238.1, WP_018085316.1, WP_018085458.1, WP_018084948.1, WP_026176740.1, WP_018086286.1, WP_018084848.1, WP_018084619.1, WP_018085453.1, WP_018084840.1, WP_018084838.1, WP_018084943.1, WP_018084286.1, WP_018084287.1, WP_018084958.1, WP_083906057.1, WP_083905978.1, WP_018084946.1